Base excision repair - Marinomonas arctica
KEGG pathway mard03410
Organism: Marinomonas arctica (Prokaryotes > Bacteria > other Gammaproteobacteria > Marinomonas)
Genes are placed on KEGG's reference pathway by orthology. The organism may not use every step.
Class: Genetic Information Processing > Replication and repair

Base excision repair (BER) is the predominant DNA damage repair pathway for the processing of small base lesions, derived from oxidation and alkylation damages. BER is normally defined as DNA repair initiated by lesion-specific DNA glycosylases and completed by either of the two sub-pathways: short-patch BER where only one nucleotide is replaced and long-patch BER where 2-13 nucleotides are replaced. Each sub-pathway of BER relies on the formation of protein complexes that assemble at the site of the DNA lesion and facilitate repair in a coordinated fashion. This process of complex formation appears to provide an increase in specificity and efficiency to the BER pathway, thereby facilitating the maintenance of genome integrity by preventing the accumulation of highly toxic repair intermediates.

Genes:
* nth (IBG28_13875): endonuclease III [K10773; EC 3.2.2.-, 4.2.99.18]
* ung (IBG28_04225): uracil-DNA glycosylase [K03648; EC 3.2.2.27]
* mutY (IBG28_17915): A/G-specific adenine glycosylase [K03575; EC 3.2.2.31]
* mutM (IBG28_02645): bifunctional DNA-formamidopyrimidine glycosylase/DNA-(apurinic or apyrimidinic site) lyase [K10563; EC 3.2.2.23, 4.2.99.18]
* IBG28_00685: DNA-3-methyladenine glycosylase I [K01246; EC 3.2.2.20]
* IBG28_15605: DNA-3-methyladenine glycosylase I [K01246; EC 3.2.2.20]
* IBG28_02590: exodeoxyribonuclease III [K01142; EC 3.1.11.2]
* xthA (IBG28_08930): exodeoxyribonuclease III [K01142; EC 3.1.11.2]
* polA (IBG28_01265): DNA polymerase I [K02335; EC 2.7.7.7]
* recJ (IBG28_17585): single-stranded-DNA-specific exonuclease RecJ [K07462; EC 3.1.-.-]
* ligA (IBG28_14835): NAD-dependent DNA ligase LigA [K01972; EC 6.5.1.2]
